Regulon: TRIUR3_04352 targets
Species: Triticum urartu
Database: PlantRegMap
Method: promoter scan with the factor's binding motif, no further support

Genes with the motif in their promoter (295):
TRIUR3_07692, TRIUR3_25940, TRIUR3_01141, TRIUR3_18571, TRIUR3_12129, TRIUR3_29426, EPlTURG00000000130, TRIUR3_08366, TRIUR3_02910, TRIUR3_01967, TRIUR3_19659, TRIUR3_25143, TRIUR3_11519, TRIUR3_05670, TRIUR3_29417, TRIUR3_00661, TRIUR3_09867, TRIUR3_03152, TRIUR3_25430, TRIUR3_17174, EPlTURG00000000349, TRIUR3_31788, TRIUR3_31743, TRIUR3_15800, TRIUR3_09083,
TRIUR3_25118, TRIUR3_27157, TRIUR3_30065, TRIUR3_25261, TRIUR3_21405, TRIUR3_10430, TRIUR3_21008, TRIUR3_23545, TRIUR3_25522, TRIUR3_19534, TRIUR3_04616, TRIUR3_11388, TRIUR3_00412, TRIUR3_05712, TRIUR3_33873, TRIUR3_11884, TRIUR3_30680, TRIUR3_21943, TRIUR3_22989, TRIUR3_03472, TRIUR3_10906, TRIUR3_15551, TRIUR3_34281, TRIUR3_22608, TRIUR3_00603,
TRIUR3_19501, TRIUR3_28459, TRIUR3_14641, TRIUR3_28906, TRIUR3_20922, TRIUR3_10367, TRIUR3_04857, TRIUR3_24547, TRIUR3_05562, TRIUR3_25618, TRIUR3_18483, TRIUR3_11342, TRIUR3_05668, TRIUR3_18304, TRIUR3_31051, TRIUR3_11285, TRIUR3_20867, TRIUR3_13510, TRIUR3_32346, TRIUR3_17518, TRIUR3_24984, TRIUR3_02441, TRIUR3_32476, TRIUR3_09885, TRIUR3_03362,
TRIUR3_05385, TRIUR3_30438, TRIUR3_29899, TRIUR3_18420, TRIUR3_15509, TRIUR3_02955, TRIUR3_14370, TRIUR3_05881, TRIUR3_23877, TRIUR3_30124, TRIUR3_30993, TRIUR3_02316, TRIUR3_13384, TRIUR3_25451, EPlTURG00000000648, TRIUR3_01936, TRIUR3_35464, TRIUR3_12066, TRIUR3_05891, TRIUR3_09697, TRIUR3_27794, TRIUR3_23544, TRIUR3_16850, TRIUR3_12605, TRIUR3_03899,
TRIUR3_06218, TRIUR3_30354, TRIUR3_18537, TRIUR3_22463, TRIUR3_31675, TRIUR3_04126, TRIUR3_06428, TRIUR3_15708, TRIUR3_22560, TRIUR3_11816, TRIUR3_18294, TRIUR3_29298, TRIUR3_11231, TRIUR3_07898, TRIUR3_17832, TRIUR3_22716, TRIUR3_23911, TRIUR3_18383, TRIUR3_18572, TRIUR3_06626, TRIUR3_30356, TRIUR3_30441, TRIUR3_27650, TRIUR3_31258, TRIUR3_09903,
TRIUR3_20637, TRIUR3_32213, TRIUR3_06207, TRIUR3_16102, TRIUR3_15109, TRIUR3_08490, TRIUR3_25457, TRIUR3_34291, TRIUR3_03794, TRIUR3_25851, TRIUR3_10742, TRIUR3_00327, TRIUR3_09093, TRIUR3_01130, TRIUR3_09996, TRIUR3_20514, TRIUR3_30314, TRIUR3_23418, TRIUR3_02706, TRIUR3_03324, TRIUR3_16943, TRIUR3_05357, TRIUR3_16350, TRIUR3_05833, TRIUR3_04739,
EPlTURG00000000408, TRIUR3_34486, TRIUR3_13518, TRIUR3_19811, TRIUR3_17226, TRIUR3_05120, TRIUR3_17691, TRIUR3_13984, TRIUR3_23856, TRIUR3_12708, TRIUR3_27242, TRIUR3_21847, TRIUR3_23310, TRIUR3_17452, TRIUR3_29593, EPlTURG00000000143, TRIUR3_20795, TRIUR3_05714, TRIUR3_28500, TRIUR3_23763, TRIUR3_26673, TRIUR3_11296, TRIUR3_28569, TRIUR3_09622, TRIUR3_25063,
TRIUR3_01265, TRIUR3_32285, TRIUR3_06585, TRIUR3_20289, TRIUR3_04411, TRIUR3_11314, TRIUR3_35268, TRIUR3_22294, TRIUR3_00448, TRIUR3_22098, TRIUR3_08182, TRIUR3_24386, TRIUR3_12469, TRIUR3_32813, TRIUR3_29246, TRIUR3_07398, TRIUR3_09477, TRIUR3_26910, TRIUR3_21676, TRIUR3_23961, EPlTURG00000000971, TRIUR3_19549, TRIUR3_10019, TRIUR3_17746, TRIUR3_33108,
TRIUR3_08580, TRIUR3_25744, TRIUR3_21383, TRIUR3_28664, TRIUR3_01875, TRIUR3_33577, TRIUR3_27931, EPlTURG00000002286, TRIUR3_05646, TRIUR3_15161, TRIUR3_05442, TRIUR3_32385, TRIUR3_00862, TRIUR3_09803, TRIUR3_00415, TRIUR3_23438, TRIUR3_09150, TRIUR3_02396, TRIUR3_03317, EPlTURG00000002261, TRIUR3_18785, TRIUR3_24295, TRIUR3_20675, TRIUR3_04262, TRIUR3_30785,
TRIUR3_14423, TRIUR3_21369, TRIUR3_33392, TRIUR3_31217, TRIUR3_08500, TRIUR3_13244, TRIUR3_20007, TRIUR3_00054, TRIUR3_23846, TRIUR3_15867, TRIUR3_11311, TRIUR3_01717, TRIUR3_06206, TRIUR3_35362, TRIUR3_13724, TRIUR3_15702, TRIUR3_11270, TRIUR3_08234, EPlTURG00000001222, TRIUR3_03438, TRIUR3_05384, TRIUR3_14744, TRIUR3_11667, TRIUR3_07798, TRIUR3_35438,
TRIUR3_24264, TRIUR3_34236, TRIUR3_11616, TRIUR3_18945, TRIUR3_00803, TRIUR3_34604, TRIUR3_17555, TRIUR3_20337, TRIUR3_13368, TRIUR3_07921, TRIUR3_30843, TRIUR3_28166, TRIUR3_13415, TRIUR3_23707, TRIUR3_25187, TRIUR3_04924, TRIUR3_32008, TRIUR3_19885, TRIUR3_15204, TRIUR3_27434, TRIUR3_17439, TRIUR3_12133, TRIUR3_34120, TRIUR3_06242, TRIUR3_03057,
TRIUR3_19565, TRIUR3_30590, TRIUR3_28992, TRIUR3_16167, TRIUR3_12040, TRIUR3_23338, TRIUR3_02707, TRIUR3_32626, TRIUR3_06586, TRIUR3_15086, TRIUR3_34861, TRIUR3_25678, TRIUR3_10494, TRIUR3_02424, TRIUR3_28232, EPlTURG00000002394, TRIUR3_10524, TRIUR3_35110, TRIUR3_24319, TRIUR3_00057
